# Protein modification > phosphorylation > CAMK protein kinase superfamily > protein kinase (CDPK)

Organism: Lactuca sativa
Source: MapMan bin assignment (PLAZA 5.0)

Genes assigned to this bin (33):
- Lsat_1_v5_gn_0_21020
- Lsat_1_v5_gn_1_10461
- Lsat_1_v5_gn_1_56760
- Lsat_1_v5_gn_1_58540
- Lsat_1_v5_gn_1_78600
- Lsat_1_v5_gn_2_101780
- Lsat_1_v5_gn_2_102040
- Lsat_1_v5_gn_2_106341
- Lsat_1_v5_gn_2_32020
- Lsat_1_v5_gn_2_51220
- Lsat_1_v5_gn_3_110400
- Lsat_1_v5_gn_3_113201
- Lsat_1_v5_gn_3_114940
- Lsat_1_v5_gn_3_48441
- Lsat_1_v5_gn_3_72700
- Lsat_1_v5_gn_4_107261
- Lsat_1_v5_gn_4_144881
- Lsat_1_v5_gn_4_71301
- Lsat_1_v5_gn_5_149341
- Lsat_1_v5_gn_5_162241
- Lsat_1_v5_gn_5_3921
- Lsat_1_v5_gn_6_27140
- Lsat_1_v5_gn_6_34661
- Lsat_1_v5_gn_6_9921
- Lsat_1_v5_gn_7_110021
- Lsat_1_v5_gn_7_16021
- Lsat_1_v5_gn_8_101300
- Lsat_1_v5_gn_8_120901
- Lsat_1_v5_gn_8_29361
- Lsat_1_v5_gn_8_79700
- Lsat_1_v5_gn_9_28600
- Lsat_1_v5_gn_9_34801
- Lsat_1_v5_gn_9_94340

Identifier: 18.4.5.4
Parent bin: Protein modification > phosphorylation > CAMK protein kinase superfamily
